Organism: Vagococcus carniphilus. Proteins placed by automatic annotation (unreviewed entries).

Sub-pathway: L-ornithine and urea from L-arginine
Step 1 of 1: arginase (EC 3.5.3.1). Genes: CBF28_14025 (A0A430AQ09)
  L-arginine + H2O = urea + L-ornithine [RHEA:20569]

Pathway: urea cycle (nitrogen metabolism) in Vagococcus carniphilus.
